Organism: Rattus norvegicus (translated from human by orthology)
Evidence: text mining, prediction, high-throughput screens or automatic expansion of pathway diagrams; not curated as such by hand

Text-mined or predicted regulation:
Transcription factors without a cited paper, each regulates transcription of [this gene product]: E2f4, Fos, Mitf, Tal1 [PAZAR, DoRothEA confidence D]; Ets1 [ARACNe-GTEx, PAZAR, DoRothEA confidence D]; Irf9 [ReMap, DoRothEA confidence D]

Target: A6JMQ7
Identifier: A6JMQ7